EMBL GEMs Sandarakinorhabdus limnophila DSM 17366: Lysine metabolism
Organism: Sandarakinorhabdus limnophila DSM 17366
16 reactions and 8 genes.
The model file names no subsystems; reactions are grouped by the subsystem or pathway that their identifiers have in BiGG, VMH, KEGG or MetaCyc, so a group may be only a fragment of its pathway.

- L-Lysine + O2 -> CO2 + H+ + H2O + 5-Aminopentanamide in the cytosol. Lysine oxygenase (EC 1.13.12.2), encoded by G566_RS0104235.
- H2O + 5-Aminopentanamide -> 5-Aminopentanoate + Ammonia in the cytosol. APENTAMAH (EC 3.5.1.30), no gene assigned.
- 2-Oxoglutarate + 5-Aminopentanoate <-> L-Glutamate + 5-Oxopentanoate in the cytosol. 5-aminopentanoate:2-oxoglutarate aminotransferase (EC 2.6.1.48), no gene assigned.
- L-Glutamate + 2 Oxoadipate <-> 2-Oxoglutarate + L 2 Aminoadipate in the cytosol. 2 aminoadipate transaminase (EC 2.6.1.39), no gene assigned.
- 2-Oxoglutarate + D-Lysine <-> D-Glutamate + 6-Amino-2-oxohexanoate in the cytosol. D Lysine2 oxoglutarate aminotransferase, no gene assigned.
- 6-Amino-2-oxohexanoate <-> H2O + Delta1-Piperideine-2-carboxylate in the cytosol. PPD2CSPp spontaneous cyclization reaction, no gene assigned.
- H+ + NADPH + Delta1-Piperideine-2-carboxylate -> NADP+ + L-Pipecolate in the cytosol. L PipecolateNADP 2 oxidoreductase (EC 1.5.1.21), no gene assigned.
- O2 + L-Pipecolate -> H+ + Hydrogen peroxide + 2,3,4,5-Tetrahydropyridine-2-carboxylate in the cytosol. L Pipecolateoxygen 1 6 oxidoreductase (EC 1.5.3.7), encoded by WP_022678761.1.
- H+ + H2O + 2,3,4,5-Tetrahydropyridine-2-carboxylate <-> L 2 Aminoadipate 6 semialdehyde in the cytosol. AAPSAS (EC 1.2.1.31, 1.4.1.18), no gene assigned.
- H2O + NAD+ + L 2 Aminoadipate 6 semialdehyde -> 2 H+ + NADH + L 2 Aminoadipate in the cytosol. L-aminoadipate-semialdehyde dehydrogenase (NADH) (EC 1.2.1.31), no gene assigned.
- H2O + NAD+ + 5-Oxopentanoate -> 2 H+ + NADH + Glutarate in the cytosol. Glutarate-semialdehyde:NAD+ oxidoreductase (EC 1.2.1.20), encoded by G566_RS0108570 or G566_RS15855.
- ATP + CoA + Glutarate -> ADP + Phosphate + Glutaryl-CoA in the cytosol. Glutaryl-CoA synthetase (EC 6.2.1.6), encoded by sucD.
- FAD + H+ + Glutaryl-CoA -> Crotonoyl-CoA + CO2 + FADH2 in the cytosol. Glutaryl-CoA dehydrogenase (citosol) (EC 1.3.99.7), encoded by G566_RS0112790.
- L-Lysine <-> D-Lysine in the cytosol. Lysine racemase (EC 5.1.1.9), no gene assigned.
- H+ + 2 Oxoadipate + Lipoamide -> CO2 + S-Glutaryldihydrolipoamide in the cytosol. 2 Oxoadipatelipoamde 2 oxidoreductase decarboxylating and acceptor succinylating (EC 1.2.4.2), encoded by odhB.
- CoA + S-Glutaryldihydrolipoamide -> Dihydrolipoamide + Glutaryl-CoA in the cytosol. Glutaryl CoAdihydrolipoamide S succinyltransferase (EC 2.3.1.61), encoded by G566_RS0101555.

Genes: sucD, G566_RS0101555, G566_RS0112790, WP_022678761.1, G566_RS0104235, odhB, G566_RS0108570, G566_RS15855